D-alanine biosynthesis in Tannerella sp. oral taxon BU063 isolate Cell 6/7/9

Class: Amino-acid biosynthesis. Proteins placed by automatic annotation (unreviewed entries).

Sub-pathway: D-alanine from L-alanine
Step 1 of 1: alanine racemase (EC 5.1.1.1). Genes: T231_07405 (W2CU49)
  L-alanine = D-alanine [RHEA:20249]
